DOHH
Organism: Homo sapiens
Evidence: text mining, prediction, high-throughput screens or automatic expansion of pathway diagrams; not curated as such by hand
Identifier: Q9BU89
Protein name: Deoxyhypusine hydroxylase

Text-mined or predicted regulation:
Transcription factors without a cited paper, each regulates transcription of DOHH: CEBPA, CTCF, EGR1, ETS1, FOS, STAT1 [PAZAR, DoRothEA confidence D]; EP300, TAF1, USF1, USF2 [ENCODE-proximal]; NFYB [ReMap, DoRothEA confidence D]